Lipopolysaccharide biosynthesis in Christensenella timonensis DSM 102800
Subsystem of AGORA2 Christensenella timonensis DSM 102800, a genome-scale metabolic model of Christensenella timonensis DSM 102800, version 2.01. It holds 3 reactions and 2 genes.

1. D-glycero-D-manno-hepose 1-phosphate adenyltransferase (GMHEPAT), EC 2.7.1.167, 2.7.7.70
   ATP + D-Glycero-D-manno-heptose 1-phosphate + proton -> ADP-D-glycero-D-manno-heptose + Diphosphate  (cytosol)
   Genes: BN6471_RS06430

2. D-glycero-D-manno-heptose 7-phosphate kinase (GMHEPK), EC 2.7.1.167, 2.7.7.70
   ATP + D-Glycero-D-manno-heptose 7-phosphate -> ADP + D-Glycero-D-manno-heptose 1,7-bisphosphate + proton  (cytosol)
   Genes: BN6471_RS06430

3. dTDP-4-dehydrorhamnose reductase, reversible (TDPDRRr), EC 1.1.1.133
   dTDP-4-dehydro-6-deoxy-L-mannose(2-) + proton + Nicotinamide adenine dinucleotide phosphate - reduced <-> dTDP-L-rhamnose + Nicotinamide adenine dinucleotide phosphate  (cytosol)
   Genes: BN6471_RS02925